A KEGG organism pathway
Organism: Croceicoccus naphthovorans (Prokaryotes > Bacteria > Alphaproteobacteria > Croceicoccus)
Derived from the reference map by orthology, which does not show that the pathway is active here.
Only part of this genome's gene assignments is listed here.

## Reactions
  Trinitrotoluene => 4-Hydroxylamino-2,6-dinitrotoluene. Trinitrotoluene + 2 NADPH + 2 H+ <=> 4-Hydroxylamino-2,6-dinitrotoluene + 2 NADP+ + H2O (R08014, EC 1.-.-.-). Catalysed by N-ethylmaleimide reductase: AB433_10655.
  Trinitrotoluene => 4-Hydroxylamino-2,6-dinitrotoluene. Trinitrotoluene + 2 NADH + 2 H+ <=> 4-Hydroxylamino-2,6-dinitrotoluene + 2 NAD+ + H2O (R08017, EC 1.-.-.-). Catalysed by N-ethylmaleimide reductase: AB433_10655.
  Trinitrotoluene => 2-Hydroxylamino-4,6-dinitrotoluene. Trinitrotoluene + 2 NADH + 2 H+ <=> 2-Hydroxylamino-4,6-dinitrotoluene + 2 NAD+ + H2O (R08042, EC 1.-.-.-). Catalysed by N-ethylmaleimide reductase: AB433_10655.
  2,4-Dinitrotoluene => 4-Methyl-5-nitrocatechol. 2,4-Dinitrotoluene + NADH + Oxygen + H+ <=> 4-Methyl-5-nitrocatechol + NAD+ + Nitrite (R09233, EC 1.14.12.24). Catalysed by naphthalene 1,2-dioxygenase subunit alpha: AB433_10400, AB433_18005.

The pathway described above: Nitrotoluene degradation - Croceicoccus naphthovorans
KEGG pathway cna00633
Class: Metabolism > Xenobiotics biodegradation and metabolism
